3-phenylpropanoate degradation in Pseudonocardia hydrocarbonoxydans

Class: Aromatic compound metabolism. Proteins placed by automatic annotation (unreviewed entries).

Member: 3-carboxyethylcatechol 2,3-dioxygenase (EC 1.13.11.16). Genes: mhpB (PHY01_51990, A0A4Y3WZN2)
  (2E)-3-(2,3-dihydroxyphenyl)prop-2-enoate + O2 = (2Z,4E,7E)-2-hydroxy-6-oxonona-2,4,7-trienedioate + H(+) [RHEA:25054]
  3-(2,3-dihydroxyphenyl)propanoate + O2 = (2Z,4E)-2-hydroxy-6-oxonona-2,4-dienedioate + H(+) [RHEA:23840]
